Phospholipid metabolism in Phycicoccus elongatus Lp2

Class: Lipid metabolism. Proteins placed by automatic annotation (unreviewed entries).

Member: acyl phosphate:glycerol-3-phosphate acyltransferase (EC 2.3.1.275). Genes: plsY (BN10_930009, N0E5Q3)
  an acyl phosphate + sn-glycerol 3-phosphate = a 1-acyl-sn-glycero-3-phosphate + phosphate [RHEA:34075]
Other members. Genes: pgsA (BN10_680014, N0E1F5), pgsA (BN10_590011, N0E5G7)
